One subsystem of EMBL GEMs Alloactinosynnema iranicum IBRC M 10403, a genome-scale metabolic model of Alloactinosynnema iranicum IBRC M 10403: 68 reactions and 22 genes.
The model file names no subsystems; reactions are grouped by the subsystem or pathway that their identifiers have in BiGG, VMH, KEGG or MetaCyc, so a group may be only a fragment of its pathway.

1. 2-acyl-glycerophospho-ethanolamine acyltransferase (n-C12:0)
   2-Acyl-sn-glycero-3-phosphoethanolamine (n-C12:0) + ATP + Dodecanoate (n-C12:0) -> AMP + Phosphatidylethanolamine (didodecanoyl, n-C12:0) + Diphosphate  (cytosol)
   Genes: WP_091449311.1

2. 2-acyl-glycerophospho-ethanolamine acyltransferase (n-C14:0)
   2-Acyl-sn-glycero-3-phosphoethanolamine (n-C14:0) + ATP + Tetradecanoate (n-C14:0) -> AMP + Phosphatidylethanolamine (ditetradecanoyl, n-C14:0) + Diphosphate  (cytosol)
   Genes: WP_091449311.1

3. 2-acyl-glycerophospho-ethanolamine acyltransferase (n-C16:1)
   2-Acyl-sn-glycero-3-phosphoethanolamine (n-C16:1) + ATP + Hexadecenoate (n-C16:1) -> AMP + Phosphatidylethanolamine (dihexadec-9enoyl, n-C16:1) + Diphosphate  (cytosol)
   Genes: WP_091449311.1

4. 2-acyl-glycerophospho-glycerol acyltransferase (n-C12:0)
   2-Acyl-sn-glycero-3-phosphoglycerol (n-C12:0) + ATP + Dodecanoate (n-C12:0) -> AMP + Phosphatidylglycerol (didodecanoyl, n-C12:0) + Diphosphate  (cytosol)
   Genes: WP_091449311.1

5. 2-acyl-glycerophospho-glycerol acyltransferase (n-C14:0)
   2-Acyl-sn-glycero-3-phosphoglycerol (n-C14:0) + ATP + Tetradecanoate (n-C14:0) -> AMP + Phosphatidylglycerol (ditetradecanoyl, n-C14:0) + Diphosphate  (cytosol)
   Genes: WP_091449311.1

6. 2-acyl-glycerophospho-glycerol acyltransferase (n-C16:1)
   2-Acyl-sn-glycero-3-phosphoglycerol (n-C16:1) + ATP + Hexadecenoate (n-C16:1) -> AMP + Phosphatidylglycerol (dihexadec-9-enoyl, n-C16:1) + Diphosphate  (cytosol)
   Genes: WP_091449311.1

7. Acyl-(acyl carrier protein):phosphate acyltransferase (C14:1)
   H+ + Phosphate + Cis-tetradec-7-enoyl-[acyl-carrier protein] (n-C14:1) -> Acyl carrier protein + Tetradecanoyl-phosphate (n-C14:1)  (cytosol)

8. Acylphosphatase (C14:1)
   H2O + Tetradecanoyl-phosphate (n-C14:1) -> 2 H+ + Phosphate + Tetradecenoate (n-C14:1)  (cytosol)
   Genes: WP_091449682.1

9. 2-acyl-glycerophospho-ethanolamine acyltransferase (n-C14:1)
   2-Acyl-sn-glycero-3-phosphoethanolamine (n-C14:1) + ATP + Tetradecenoate (n-C14:1) -> AMP + Phosphatidylethanolamine (ditetradec-7-enoyl, n-C14:1) + Diphosphate  (cytosol)
   Genes: WP_091449311.1

10. 2-acyl-glycerophospho-glycerol acyltransferase (n-C14:1)
   2-Acyl-sn-glycero-3-phosphoglycerol (n-C14:1) + ATP + Tetradecenoate (n-C14:1) -> AMP + Phosphatidylglycerol (ditetradec-7-enoyl, n-C14:1) + Diphosphate  (cytosol)
   Genes: WP_091449311.1

11. Diacylglycerol kinase (n-C12:0)
   1,2-Diacyl-sn-glycerol (didodecanoyl, n-C12:0) + ATP -> ADP + H+ + 1,2-didodecanoyl-sn-glycerol 3-phosphate  (cytosol)
   Genes: WP_091452293.1

12. Diacylglycerol kinase (n-C14:0)
   1,2-Diacyl-sn-glycerol (ditetradecanoyl, n-C14:0) + ATP -> ADP + H+ + 1,2-ditetradecanoyl-sn-glycerol 3-phosphate  (cytosol)
   Genes: WP_091452293.1

13. Diacylglycerol kinase (n-C14:1)
   1,2-Diacyl-sn-glycerol (ditetradec-7-enoyl, n-C14:1) + ATP -> ADP + H+ + 1,2-ditetradec-7-enoyl-sn-glycerol 3-phosphate  (cytosol)
   Genes: WP_091452293.1

14. Diacylglycerol kinase (n-C16:0), EC 2.7.1.107
   1,2-Diacyl-sn-glycerol (dihexadecanoyl, n-C16:0) + ATP -> ADP + H+ + 1,2-dihexadecanoyl-sn-glycerol 3-phosphate  (cytosol)
   Genes: WP_091452293.1 or WP_091453768.1

15. CDP-diacylglycerol synthetase (n-C16:0), EC 2.7.7.41
   CTP + H+ + 1,2-dihexadecanoyl-sn-glycerol 3-phosphate -> CDP-1,2-dihexadecanoylglycerol + Diphosphate  (cytosol)
   Genes: WP_091448436.1 or WP_091449576.1

16. CDPPT160
   CDP-1,2-dihexadecanoylglycerol + Myo-Inositol -> CMP + H+ + Phosphatidyl 1D myo inositol  (cytosol)
   Genes: WP_091448533.1

17. Phosphatidylglycerol synthase (n-C16:0), EC 2.7.8.5
   CDP-1,2-dihexadecanoylglycerol + Glycerol 3-phosphate -> CMP + H+ + Phosphatidylglycerophosphate (dihexadecanoyl, n-C16:0)  (cytosol)
   Genes: WP_091447605.1 or WP_091448800.1

18. Phosphatidylserine syntase (n-C16:0), EC 2.7.8.8
   CDP-1,2-dihexadecanoylglycerol + L-Serine -> CMP + H+ + Phosphatidylserine (dihexadecanoyl, n-C16:0)  (cytosol)
   Genes: WP_091452667.1

19. Phosphatidylserine decarboxylase (n-C16:0), EC 4.1.1.65
   H+ + Phosphatidylserine (dihexadecanoyl, n-C16:0) -> CO2 + Phosphatidylethanolamine (dihexadecanoyl, n-C16:0)  (cytosol)
   Genes: WP_091452670.1

20. Diacylglycerol kinase (n-C16:1)
   1,2-Diacyl-sn-glycerol (dihexadec-9-enoyl, n-C16:1) + ATP -> ADP + H+ + 1,2-dihexadec-9-enoyl-sn-glycerol 3-phosphate  (cytosol)
   Genes: WP_091452293.1

21. Diacylglycerol kinase (n-C18:1)
   1,2-Diacyl-sn-glycerol (dioctadec-11-enoyl, n-C18:1) + ATP -> ADP + H+ + 1,2-dioctadec-11-enoyl-sn-glycerol 3-phosphate  (cytosol)
   Genes: WP_091452293.1

22. CDP-diacylglycerol synthetase (n-C18:1), EC 2.7.7.41
   CTP + H+ + 1,2-dioctadec-11-enoyl-sn-glycerol 3-phosphate -> CDP-1,2-dioctadec-11-enoylglycerol + Diphosphate  (cytosol)
   Genes: WP_091448436.1

23. Phosphatidylglycerol synthase (n-C18:1), EC 2.7.8.5
   CDP-1,2-dioctadec-11-enoylglycerol + Glycerol 3-phosphate -> CMP + H+ + Phosphatidylglycerophosphate (dioctadec-11-enoyl, n-C18:1)  (cytosol)

24. Lysophospholipase L2 (2-acylglycerophosphoethanolamine, n-C16:0), EC 3.1.1.5
   2-Acyl-sn-glycero-3-phosphoethanolamine (n-C16:0) + H2O -> Sn-Glycero-3-phosphoethanolamine + H+ + Hexadecanoate (n-C16:0)  (cytosol)
   Genes: WP_091450300.1

25. Glycerophosphodiester phosphodiesterase (Glycerophosphoethanolamine), EC 3.1.4.46
   Sn-Glycero-3-phosphoethanolamine + H2O -> Ethanolamine + Glycerol 3-phosphate + H+  (cytosol)
   Genes: WP_091446890.1 or WP_091447360.1 or WP_091449316.1 or WP_091450400.1

26. Glycerol-3-phosphate acyltransferase (C16:0), EC 2.3.1.15
   Glycerol 3-phosphate + Palmitoyl-ACP (n-C16:0ACP) -> 1-hexadecanoyl-sn-glycerol 3-phosphate + Acyl carrier protein  (cytosol)

27. 1-hexadecanoyl-sn-glycerol 3-phosphate O-acyltransferase (n-C16:0), EC 2.3.1.51
   1-hexadecanoyl-sn-glycerol 3-phosphate + Palmitoyl-ACP (n-C16:0ACP) -> Acyl carrier protein + 1,2-dihexadecanoyl-sn-glycerol 3-phosphate  (cytosol)
   Genes: WP_091449069.1 or WP_091455652.1

28. Glycerol-3-phosphate acyltransferase (C18:0), EC 2.3.1.15
   Glycerol 3-phosphate + Octadecanoyl-ACP (n-C18:0ACP) -> 1-octadecanoyl-sn-glycerol 3-phosphate + Acyl carrier protein  (cytosol)

29. 1-octadecanoyl-sn-glycerol 3-phosphate O-acyltransferase (n-C18:0), EC 2.3.1.51
   1-octadecanoyl-sn-glycerol 3-phosphate + Octadecanoyl-ACP (n-C18:0ACP) -> Acyl carrier protein + 1,2-dioctadecanoyl-sn-glycerol 3-phosphate  (cytosol)
   Genes: WP_091455652.1

30. CDP-diacylglycerol synthetase (n-C18:0), EC 2.7.7.41
   CTP + H+ + 1,2-dioctadecanoyl-sn-glycerol 3-phosphate -> CDP-1,2-dioctadecanoylglycerol + Diphosphate  (cytosol)
   Genes: WP_091448436.1

31. Phosphatidylserine syntase (n-C18:0), EC 2.7.8.8
   CDP-1,2-dioctadecanoylglycerol + L-Serine -> CMP + H+ + Phosphatidylserine (dioctadecanoyl, n-C18:0)  (cytosol)
   Genes: WP_091452667.1

32. Phosphatidylserine decarboxylase (n-C18:0), EC 4.1.1.65
   H+ + Phosphatidylserine (dioctadecanoyl, n-C18:0) -> CO2 + Phosphatidylethanolamine (dioctadecanoyl, n-C18:0)  (cytosol)
   Genes: WP_091452670.1

33. Glycerol-3-phosphate acyltransferase (C18:1), EC 2.3.1.15
   Glycerol 3-phosphate + Cis-octadec-11-enoyl-[acyl-carrier protein] (n-C18:1) -> 1-octadec-11-enoyl-sn-glycerol 3-phosphate + Acyl carrier protein  (cytosol)

34. 1-octadec-7-enoyl-sn-glycerol 3-phosphate O-acyltransferase (n-C18:1), EC 2.3.1.51
   1-octadec-11-enoyl-sn-glycerol 3-phosphate + Cis-octadec-11-enoyl-[acyl-carrier protein] (n-C18:1) -> Acyl carrier protein + 1,2-dioctadec-11-enoyl-sn-glycerol 3-phosphate  (cytosol)
   Genes: WP_091455652.1

35. Glycerol-3-phosphate dehydrogenase (NAD), EC 1.1.1.94
   Glycerol 3-phosphate + NAD+ <-> Dihydroxyacetone phosphate + H+ + NADH  (cytosol)
   Genes: WP_091449489.1 or WP_091449790.1 or WP_091452451.1 or WP_091452873.1

36. 2-acyl-glycerophospho-glycerol acyltransferase (n-C16:0)
   2-Acyl-sn-glycero-3-phosphoglycerol (n-C16:0) + ATP + Hexadecanoate (n-C16:0) -> AMP + Phosphatidylglycerol (dihexadecanoyl, n-C16:0) + Diphosphate  (cytosol)
   Genes: WP_091449311.1

37. Lysophospholipase L2 (2-acylglycerophosphoethanolamine, n-C18:0), EC 3.1.1.5
   2-Acyl-sn-glycero-3-phosphoethanolamine (n-C18:0) + H2O -> Sn-Glycero-3-phosphoethanolamine + H+ + Octadecanoate (n-C18:0)  (cytosol)
   Genes: WP_091450300.1

38. 2-acyl-glycerophospho-glycerol acyltransferase (n-C18:0)
   2-Acyl-sn-glycero-3-phosphoglycerol (n-C18:0) + ATP + Octadecanoate (n-C18:0) -> AMP + Phosphatidylglycerol (dioctadecanoyl, n-C18:0) + Diphosphate  (cytosol)
   Genes: WP_091449311.1

39. Lysophospholipase L2 (2-acylglycerophosphoglycerol, n-C16:0)
   2-Acyl-sn-glycero-3-phosphoglycerol (n-C16:0) + H2O -> Glycerophosphoglycerol + H+ + Hexadecanoate (n-C16:0)  (cytosol)

40. Glycerophosphodiester phosphodiesterase (Glycerophosphoglycerol), EC 3.1.4.46
   Glycerophosphoglycerol + H2O -> Glycerol + Glycerol 3-phosphate + H+  (cytosol)
   Genes: WP_091447360.1 or WP_091449316.1

41. Lysophospholipase L2 (2-acylglycerophosphoglycerol, n-C18:1)
   2-Acyl-sn-glycero-3-phosphoglycerol (n-C18:1) + H2O -> Glycerophosphoglycerol + H+ + Octadecenoate (n-C18:1)  (cytosol)

42. 2-acyl-glycerophospho-ethanolamine acyltransferase (n-C18:1)
   2-Acyl-sn-glycero-3-phosphoethanolamine (n-C18:1) + ATP + Octadecenoate (n-C18:1) -> AMP + Phosphatidylethanolamine (dioctadec-11-enoyl, n-C18:1) + Diphosphate  (cytosol)
   Genes: WP_091449311.1

43. 2-acyl-glycerophospho-glycerol acyltransferase (n-C18:1)
   2-Acyl-sn-glycero-3-phosphoglycerol (n-C18:1) + ATP + Octadecenoate (n-C18:1) -> AMP + Phosphatidylglycerol (dioctadec-11-enoyl, n-C18:1) + Diphosphate  (cytosol)
   Genes: WP_091449311.1

44. Phosphatidate phosphatase (periplasmic, n-C12:0)
   H2O + 1,2-didodecanoyl-sn-glycerol 3-phosphate -> 1,2-Diacyl-sn-glycerol (didodecanoyl, n-C12:0) + Phosphate  (periplasm)

45. Phosphatidate phosphatase (periplasmic, n-C14:0)
   H2O + 1,2-ditetradecanoyl-sn-glycerol 3-phosphate -> 1,2-Diacyl-sn-glycerol (ditetradecanoyl, n-C14:0) + Phosphate  (periplasm)

46. Phosphatidate phosphatase (periplasmic, n-C14:1)
   H2O + 1,2-ditetradec-7-enoyl-sn-glycerol 3-phosphate -> 1,2-Diacyl-sn-glycerol (ditetradec-7-enoyl, n-C14:1) + Phosphate  (periplasm)

47. Phosphatidate phosphatase (periplasmic, n-C16:1)
   H2O + 1,2-dihexadec-9-enoyl-sn-glycerol 3-phosphate -> 1,2-Diacyl-sn-glycerol (dihexadec-9-enoyl, n-C16:1) + Phosphate  (periplasm)

48. Phosphatidate phosphatase (periplasmic, n-C18:1)
   H2O + 1,2-dioctadec-11-enoyl-sn-glycerol 3-phosphate -> 1,2-Diacyl-sn-glycerol (dioctadec-11-enoyl, n-C18:1) + Phosphate  (periplasm)

49. Phosphatidylglycerol phosphate phosphatase (periplasm, n-C16:0), EC 3.1.3.27
   H2O + Phosphatidylglycerophosphate (dihexadecanoyl, n-C16:0) -> Phosphatidylglycerol (dihexadecanoyl, n-C16:0) + Phosphate  (periplasm)

50. Phospholipase A1 (phosphatidylglycerol, n-C16:0) (periplasm)
   H2O + Phosphatidylglycerol (dihexadecanoyl, n-C16:0) -> 2-Acyl-sn-glycero-3-phosphoglycerol (n-C16:0) + H+ + Hexadecanoate (n-C16:0)  (periplasm)

51. Phosphatidylglycerol phosphate phosphatase (periplasm, n-C18:1), EC 3.1.3.27
   H2O + Phosphatidylglycerophosphate (dioctadec-11-enoyl, n-C18:1) -> Phosphatidylglycerol (dioctadec-11-enoyl, n-C18:1) + Phosphate  (periplasm)

52. Phospholipase A1 (phosphatidylglycerol, n-C18:1) (periplasm)
   H2O + Phosphatidylglycerol (dioctadec-11-enoyl, n-C18:1) -> 2-Acyl-sn-glycero-3-phosphoglycerol (n-C18:1) + H+ + Octadecenoate (n-C18:1)  (periplasm)

53. Phospholipase A1 (phosphatidylethanolamine, n-C12:0) (periplasm)
   H2O + Phosphatidylethanolamine (didodecanoyl, n-C12:0) -> 2-Acyl-sn-glycero-3-phosphoethanolamine (n-C12:0) + Dodecanoate (n-C12:0) + H+  (periplasm)

54. Phospholipase A1 (phosphatidylethanolamine, n-C14:0) (periplasm)
   H2O + Phosphatidylethanolamine (ditetradecanoyl, n-C14:0) -> 2-Acyl-sn-glycero-3-phosphoethanolamine (n-C14:0) + H+ + Tetradecanoate (n-C14:0)  (periplasm)

55. Phospholipase A1 (phosphatidylethanolamine, n-C14:1) (periplasm)
   H2O + Phosphatidylethanolamine (ditetradec-7-enoyl, n-C14:1) -> 2-Acyl-sn-glycero-3-phosphoethanolamine (n-C14:1) + H+ + Tetradecenoate (n-C14:1)  (periplasm)

56. Phospholipase A1 (phosphatidylethanolamine, n-C16:0) (periplasm), EC 3.1.1.32
   H2O + Phosphatidylethanolamine (dihexadecanoyl, n-C16:0) -> 2-Acyl-sn-glycero-3-phosphoethanolamine (n-C16:0) + H+ + Hexadecanoate (n-C16:0)  (periplasm)

57. Phospholipase A1 (phosphatidylethanolamine, n-C16:1) (periplasm)
   H2O + Phosphatidylethanolamine (dihexadec-9enoyl, n-C16:1) -> 2-Acyl-sn-glycero-3-phosphoethanolamine (n-C16:1) + H+ + Hexadecenoate (n-C16:1)  (periplasm)

58. Phospholipase A1 (phosphatidylethanolamine, n-C18:0) (periplasm), EC 3.1.1.32
   H2O + Phosphatidylethanolamine (dioctadecanoyl, n-C18:0) -> 2-Acyl-sn-glycero-3-phosphoethanolamine (n-C18:0) + H+ + Octadecanoate (n-C18:0)  (periplasm)

59. Phospholipase A1 (phosphatidylethanolamine, n-C18:1) (periplasm)
   H2O + Phosphatidylethanolamine (dioctadec-11-enoyl, n-C18:1) -> 2-Acyl-sn-glycero-3-phosphoethanolamine (n-C18:1) + H+ + Octadecenoate (n-C18:1)  (periplasm)

60. Phospholipase A1 (phosphatidylglycerol, n-C12:0) (periplasm)
   H2O + Phosphatidylglycerol (didodecanoyl, n-C12:0) -> 2-Acyl-sn-glycero-3-phosphoglycerol (n-C12:0) + Dodecanoate (n-C12:0) + H+  (periplasm)

61. Phospholipase A1 (phosphatidylglycerol, n-C14:0) (periplasm)
   H2O + Phosphatidylglycerol (ditetradecanoyl, n-C14:0) -> 2-Acyl-sn-glycero-3-phosphoglycerol (n-C14:0) + H+ + Tetradecanoate (n-C14:0)  (periplasm)

62. Phospholipase A1 (phosphatidylglycerol, n-C14:1) (periplasm)
   H2O + Phosphatidylglycerol (ditetradec-7-enoyl, n-C14:1) -> 2-Acyl-sn-glycero-3-phosphoglycerol (n-C14:1) + H+ + Tetradecenoate (n-C14:1)  (periplasm)

63. Phospholipase A1 (phosphatidylglycerol, n-C16:1) (periplasm)
   H2O + Phosphatidylglycerol (dihexadec-9-enoyl, n-C16:1) -> 2-Acyl-sn-glycero-3-phosphoglycerol (n-C16:1) + H+ + Hexadecenoate (n-C16:1)  (periplasm)

64. Phospholipase A1 (phosphatidylglycerol, n-C18:0) (periplasm)
   H2O + Phosphatidylglycerol (dioctadecanoyl, n-C18:0) -> 2-Acyl-sn-glycero-3-phosphoglycerol (n-C18:0) + H+ + Octadecanoate (n-C18:0)  (periplasm)

65. CDP-Diacylglycerol pyrophostatase (C16:0, C19:0)
   H2O + Cdp diacylglycerol (C16:0, C19:0) -> CMP + 2 H+ + 1,2-sn-glycerol 3-phosphate  (cytosol)

66. CDP-diacylglycerol synthetase (C16:0, C19:0)
   CTP + H+ + 1,2-sn-glycerol 3-phosphate -> Diphosphate + Cdp diacylglycerol (C16:0, C19:0)  (cytosol)
   Genes: WP_091449576.1

67. CDAPPA190
   H2O + Cdp diacylglycerol (C19:0, C19:0) -> CMP + 2 H+ + 1,2-sn-glycerol 3-phosphate  (cytosol)

68. DASYN190190
   CTP + H+ + 1,2-sn-glycerol 3-phosphate -> Diphosphate + Cdp diacylglycerol (C19:0, C19:0)  (cytosol)
   Genes: WP_091449576.1

Subsystem: Glycerophospholipid metabolism